# Chromatin organisation > post-translational histone modification > histone deacetylation > HD1 histone deacetylase family > class-I histone deacetylase activities > SNL-HDA19 histone deacetylase complex > key scaffold component SNL

Organism: Schrenkiella parvula
Source: MapMan bin assignment (PLAZA 5.0)

Genes assigned to this bin (5):
- Sp1g09080
- Sp2g04710
- Sp3g00760
- Sp5g25180
- Sp6g29020

Identifier: 12.3.2.1.1.2.2
Parent bin: Chromatin organisation > post-translational histone modification > histone deacetylation > HD1 histone deacetylase family > class-I histone deacetylase activities > SNL-HDA19 histone deacetylase complex
